Glycolate biosynthesis in Brucella daejeonensis

Class: Organic acid metabolism. Proteins placed by automatic annotation (unreviewed entries).

Sub-pathway: glycolate from 2-phosphoglycolate
Step 1 of 1: phosphoglycolate phosphatase (EC 3.1.3.18). Genes: FHS76_001728 (A0A7W9EMM6)
  2-phosphoglycolate + H2O = glycolate + phosphate [RHEA:14369]
